fatty acid biosynthesis initiation I

Organism: Populus trichocarpa
Source: PoplarCyc Gramene table (computationally predicted pathway/genome database)

Reactions in order:
1. ATP + acetyl-CoA + hydrogen carbonate => ADP + phosphate + malonyl-CoA + H+ (EC 6.4.1.2; ACETYL-COA-CARBOXYLTRANSFER-RXN)
   enzyme: acetyl-CoA carboxylase, encoded by GDPS-49285, GDPS-45793, GDPS-46425, GDPS-47272, GDPS-48432, GDPS-48431, GDPS-50123, GDPS-49283, GDPS-50660, GDPS-45794, GDPS-48886
2. malonyl-CoA + a soluble [acyl-carrier protein] => coenzyme A + a malonyl-[acp] (EC 2.3.1.39; MALONYL-COA-ACP-TRANSACYL-RXN)
   enzyme: [acyl-carrier-protein] S-malonyltransferase, encoded by GDPS-52187, GDPS-47546
3. acetyl-CoA + a malonyl-[acp] + H+ => an acetoacetyl-[acp] + coenzyme A + CO2 (EC 2.3.1.180; 2.3.1.180-RXN)
   enzyme: β-ketoacyl-acyl-carrier-protein synthase III, encoded by GDPS-49880, GDPS-49007

Genes (15): GDPS-49285, GDPS-45793, GDPS-46425, GDPS-47272, GDPS-48432, GDPS-48431, GDPS-50123, GDPS-49283, GDPS-50660, GDPS-45794, GDPS-48886, GDPS-52187, GDPS-47546, GDPS-49880, GDPS-49007

Identifier: PWY-4381
Synonyms: de novo fatty acid biosynthesis, initial reactions; fatty acid biosynthesis initiation (bacteria and plants)
Pathway class: Fatty Acid Biosynthesis Initiation
Linked pathways: an acetoacetyl-[acp] -> palmitate biosynthesis II (bacteria and plants) -> fatty acid elongation -- saturated; acetyl-CoA -> acetyl-CoA biosynthesis I (pyruvate dehydrogenase complex)
Evidence in the reference record: experimental

Summary (from the reference record of this pathway):
Plant fatty acids are synthesized mainly in leaf mesophyll cells, seeds, and oil-accumulating fruits. The process occurs mainly in plastids, although mitochondria are also capable of synthesizing fatty acids [PMID 14660674]. The initial condensation of an acetyl group and a malonyl group to give rise to acetoacetyl-ACP is carried out by the condensing enzyme β-ketoacyl-[acp] synthase III. This plant enzyme specifically uses a malonyl-[acp] and acetyl-CoA. There is no evidence for the existence of a other enzymes capable of using acetyl-ACP, as seen in bacteria (see superpathway of fatty acid biosynthesis initiation) [PMID 12624762]. acetyl-CoA carboxylase complex is the controlling point for the flux of carbon into lipids. It is a biotin-containing multi-enzyme complex with two activities, biotin carboxylase and carboxyl transferase, catalyzing two half reactions condensing HCO3- with acetyl-CoA to yield malonyl-CoA: 1) a [biotin carboxyl-carrier-protein dimer]-N6-biotinyl-L-lysine + hydrogen carbonate + ATP => phosphate + a [carboxyl-carrier protein dimer]-N6-carboxybiotinyl-L-lysine + ADP + H+ (biotin carboxylase) 2) acetyl-CoA + a [carboxyl-carrier protein dimer]-N6-carboxybiotinyl-L-lysine => malonyl-CoA + a [biotin carboxyl-carrier-protein dimer]-N6-biotinyl-L-lysine (carboxyl transferase) Plants generally have two isoforms of acetyl-CoA carboxylase, the heteromeric form and the homomeric form. The heteromeric form (seen here) is plastid-localized and is involved in fatty acid biosynthesis. The homomeric form is cytosolic and is involved in very-long-chain fatty acid biosynthesis and synthesis of flavonoids.
